One subsystem of EMBL GEMs Bacillus lonarensis 25nlg, a genome-scale metabolic model of Bacillus lonarensis 25nlg: 3 reactions and 4 genes.
The model file names no subsystems; reactions are grouped by the subsystem or pathway that their identifiers have in BiGG, VMH, KEGG or MetaCyc, so a group may be only a fragment of its pathway.

reaction | equation | compartment | EC | gene rule | PMID
Alcohol dehydrogenase  glycerol  NADP | D-Glyceraldehyde + H+ + NADPH => Glycerol + NADP+ | cytosol | 1.1.1.72 | WP_090774340.1 | -
Dihydroxyacetone kinase | ATP + Dihydroxyacetone => ADP + Dihydroxyacetone phosphate + H+ | cytosol | 2.7.1.29 | WP_090775299.1 | -
D-Glyceraldehyde dehydrogenase | D-Glyceraldehyde + H2O + NAD+ => (R)-Glycerate + 2 H+ + NADH | cytosol | 1.2.1.3 | WP_090775119.1 or WP_090776085.1 | -

Subsystem: Glycerolipid metabolism